Lipid metabolism > sphingolipid biosynthesis > sphingobase hydroxylase (SBH)
Oryza sativa ssp. indica, MapMan bin assignment (PLAZA 5.0)

Identifier: 5.4.4
Parent bin: Lipid metabolism > sphingolipid biosynthesis

Genes assigned to this bin (4):
- OsR498G0101691100.01
- OsR498G0714796200.01
- OsR498G0611920000.01
- OsR498G0204765900.01
